NAD(+) biosynthesis in Laetiporus sulphureus 93-53

Class: Cofactor biosynthesis. Proteins placed by automatic annotation (unreviewed entries).

Sub-pathway: nicotinate D-ribonucleotide from nicotinate
Step 1 of 1: nicotinate phosphoribosyltransferase (EC 6.3.4.21). Genes: LAESUDRAFT_729680 (A0A165CJ60)
  5-phospho-alpha-D-ribose 1-diphosphate + nicotinate + ATP + H2O = nicotinate beta-D-ribonucleotide + ADP + phosphate + diphosphate [RHEA:36163]

Sub-pathway: quinolinate from L-kynurenine
Step 1 of 3: kynurenine 3-monooxygenase (EC 1.14.13.9). Genes: BNA4 (LAESUDRAFT_258718, A0A165H4A1)
  L-kynurenine + NADPH + O2 + H(+) = 3-hydroxy-L-kynurenine + NADP(+) + H2O [RHEA:20545]
Step 2 of 3: kynureninase (EC 3.7.1.3). Genes: BNA5 (LAESUDRAFT_642426, A0A165H4P7)
  3-hydroxy-L-kynurenine + H2O = 3-hydroxyanthranilate + L-alanine + H(+) [RHEA:25143]
  L-kynurenine + H2O = anthranilate + L-alanine + H(+) [RHEA:16813]
Step 3 of 3: 3-hydroxyanthranilate 3,4-dioxygenase (EC 1.13.11.6). Genes: BNA1 (LAESUDRAFT_660943, A0A165CGJ4)
  3-hydroxyanthranilate + O2 = (2Z,4Z)-2-amino-3-carboxymuconate 6-semialdehyde [RHEA:17953]

Sub-pathway: nicotinate D-ribonucleotide from quinolinate
Step 1 of 1: nicotinate-nucleotide diphosphorylase (carboxylating) (EC 2.4.2.19). Genes: LAESUDRAFT_26762 (A0A165IGB3)
  nicotinate beta-D-ribonucleotide + CO2 + diphosphate = quinolinate + 5-phospho-alpha-D-ribose 1-diphosphate + 2 H(+) [RHEA:12733]

Sub-pathway: deamido-NAD(+) from nicotinate D-ribonucleotide
Step 1 of 1: nicotinate-nucleotide adenylyltransferase (EC 2.7.7.18); nicotinamide-nucleotide adenylyltransferase (EC 2.7.7.1). Genes: LAESUDRAFT_728687 (A0A165D1Q7)
  nicotinate beta-D-ribonucleotide + ATP + H(+) = deamido-NAD(+) + diphosphate [RHEA:22860]
  beta-nicotinamide D-ribonucleotide + ATP + H(+) = diphosphate + NAD(+) [RHEA:21360]

Sub-pathway: NAD(+) from deamido-NAD(+) (L-Gln route)
Step 1 of 1: NAD(+) synthase (glutamine-hydrolyzing) (EC 6.3.5.1). Genes: LAESUDRAFT_651309 (A0A165EPN1)
  deamido-NAD(+) + L-glutamine + ATP + H2O = L-glutamate + AMP + diphosphate + NAD(+) + H(+) [RHEA:24384]
